Organism: Acer truncatum
Source: MapMan bin assignment (PLAZA 5.0)

Squalene synthase (7):
Atru.ctg942.20, Atru.chr10.843, Atru.chr5.3127, Atru.chr10.1553, Atru.ctg942.24, Atru.ctg942.23, Atru.chr5.3122

Squalene epoxidase (6):
Atru.chr5.2158 Atru.chr13.878 Atru.chr2.2144 Atru.chr2.2138_Atru.chr2.2139_Atru.chr2.2141 Atru.chr3.1067 Atru.chr2.2140

Synthase (1):
Atru.chr6.1466

MapMan bin: Secondary metabolism > terpenoids > cycloartenol biosynthesis
Identifier: 9.1.5
Parent bin: Secondary metabolism > terpenoids
Child terms with annotated genes: Secondary metabolism > terpenoids > cycloartenol biosynthesis > squalene synthase (7); Secondary metabolism > terpenoids > cycloartenol biosynthesis > squalene epoxidase (6); Secondary metabolism > terpenoids > cycloartenol biosynthesis > cycloartenol synthase (1)
